9691 (GEMsforTrophicLevels): Cysteine and methionine metabolism
Organism: Panthera pardus
47 reactions and 53 genes.

1. HMR_3877, EC 3.3.1.1
   H2O + SAH => adenosine + homocysteine  (cytosol)
   Genes: AHCYL1 or AHCYL2 or AHCY
   Evidence: PMID 8093102

2. HMR_3879, EC 4.2.1.22
   homocysteine + serine => H2O + L-cystathionine  (cytosol)
   Genes: CBS
   Evidence: PMID 681363

3. HMR_3881, EC 4.4.1.1
   H2O + L-cystathionine => 2-oxobutyrate + cysteine + H+ + NH3  (cytosol)
   Genes: CTH
   Evidence: PMID 10212249, 629532

4. HMR_3912, EC 2.6.1.1, 2.6.1.3
   AKG + cysteine <=> glutamate + mercaptopyruvate  (cytosol)
   Genes: GOT2 or GOT1
   Evidence: PMID 7426616, 7719646

5. HMR_5391, EC 2.6.1.5
   4-methylthio-2-oxobutanoic acid + glutamate => AKG + methionine  (cytosol)
   Genes: TAT

6. HMR_8066, EC 2.6.1.1, 2.6.1.3
   3-sulfopyruvate + glutamate <=> AKG + L-cysteate  (cytosol)
   Genes: GOT2 or GOT1

7. HMR_3875, EC 2.5.1.6
   ATP + H2O + methionine => Pi + PPi + SAM  (cytosol)
   Genes: MAT2B or MAT2A or MAT1A
   Evidence: PMID 7213623

8. HMR_3919, EC 3.5.1.14
   H2O + N-acetylmethionine <=> acetate + methionine  (cytosol)
   Genes: ACY1
   Evidence: PMID 9518469

9. HMR_5390, EC 1.4.3.2
   H2O + methionine + O2 => 4-methylthio-2-oxobutanoic acid + H+ + H2O2 + NH3  (cytosol)
   Genes: IL4I1

10. Methionine Transaminase, EC 3.1.1.3
   methionine + pyruvate <=> alanine + 4-Methyl-Thio-Oxo-Butyrate  (cytosol)
   Evidence: PMID 1770796, 3689352, 7848263, 619045

11. Methionine Decarboxylase, EC 3.1.1.3
   H+ + 4-Methyl-Thio-Oxo-Butyrate => CO2 + 3-Methyl-Thio-Propionate  (cytosol)
   Evidence: PMID 100496, 619045

12. HMR_3928, EC 2.8.1.2
   H+ + mercaptopyruvate + sulfite => H2S2O3 + pyruvate  (cytosol)
   Genes: MPST or TST
   Evidence: PMID 1953758, 851908

13. L-Cysteine L-Homocysteine-Lyase (Deaminating), EC 4.4.1.1
   cysteine + H2O <=> H+ + H2S + NH4+ + pyruvate  (cytosol)
   Genes: CTH
   Evidence: PMID 10212249, 629532

14. HMR_4323, EC 4.2.1.22
   H+ + H2S + serine => cysteine + H2O  (cytosol)
   Genes: CBS
   Evidence: PMID 681363

15. HMR_3995, EC 1.8.1.9
   cystine + H+ + NADPH <=> 2 cysteine + NADP+  (cytosol)
   Genes: TXNRD2 or TXNRD3 or ATG9B or TXNRD1
   Evidence: PMID 18042542

16. L-Cysteine:NAD+ Oxidoreductase;, EC 1.8.1.6
   cystine + H+ + NADH <=> 2 cysteine + NAD+  (cytosol)

17. HMR_4302, EC 4.4.1.1, 4.4.1.8
   cysteine + H2O => 2 H+ + H2S + NH3 + pyruvate  (cytosol)
   Genes: CTH
   Evidence: PMID 10212249, 629532

18. HMR_8682
   cystine + 2 GSH <=> 2 cysteine + GSSG  (cytosol)

19. HMR_8685
   3-mercaptolactate + cysteine + NAD+ => 3-mercaptolactate-cysteine-disulfide + H+ + NADH  (cytosol)

20. Formation of Sulfocysteine
   cysteine + H+ + sulfite <=> S-Sulfo-L-Cysteine  (cytosol)
   Evidence: PMID 2621485

21. Formation of Homocystine
   2 GSH + L-Homocystine <=> GSSG + 2 homocysteine  (cytosol)
   Evidence: PMID 6808450, 24302617

22. HMR_3917, EC 2.1.1.13
   5-methyl-THF + homocysteine => H+ + methionine + THF  (cytosol)
   Genes: MTR
   Evidence: PMID 7961628, 9013615

23. HMR_3920, EC 3.1.1.2
   H2O + homocysteine-thiolactone <=> H+ + homocysteine  (cytosol)
   Genes: PON2 or PON3 or PON1
   Evidence: PMID 12234471, 11226414

24. 3-Mercaptopyruvate:Cyanide Sulfurtransferase, EC 2.8.1.2
   mercaptopyruvate + sulfite => pyruvate + thiosulfate  (cytosol)
   Genes: MPST or TST

25. HMR_6518, EC 2.8.1.2
   hydrogen-cyanide + mercaptopyruvate => H+ + pyruvate + thiocyanate  (cytosol)
   Genes: MPST or TST

26. HMR_6523, EC 1.11.1.7, 1.2.4.4, 1.8.1.4
   H+ + H2O2 + thiocyanate <=> H2O + hypothiocyanite  (cytosol)
   Genes: TMEM91 or BCKDHA or BCKDHB or LPO or PXDNL or ENSPPRG00000014837 or PXDN or PRDX6 or DLD

27. HMR_6519, EC 1.1.1.27
   3-mercaptolactate + NAD+ <=> H+ + mercaptopyruvate + NADH  (cytosol)
   Genes: UEVLD or ENSPPRG00000006170 or LOC109271223

28. HMR_3922, EC 2.3.1.1
   CoA + H+ + N-acetyl-L-cystathionine <=> acetyl-CoA + L-cystathionine  (mitochondria)
   Genes: NAGS
   Evidence: PMID 7126172

29. HMR_5418, EC 2.3.1.1
   CoA + H+ + N-acetylmethionine <=> acetyl-CoA + methionine  (mitochondria)
   Genes: NAGS
   Evidence: PMID 12594532, 12459178

30. HMR_5419, EC 2.3.1.1
   CoA + H+ + N-acetyl-L-cysteine <=> acetyl-CoA + cysteine  (mitochondria)
   Genes: NAGS
   Evidence: PMID 8898873, 7126172

31. HMR_8684, EC 2.6.1.1
   AKG + cysteine <=> glutamate + mercaptopyruvate  (mitochondria)
   Genes: GOT2

32. HMR_8067, EC 2.6.1.1, 2.6.1.3
   3-sulfopyruvate + glutamate <=> AKG + L-cysteate  (mitochondria)
   Genes: GOT2

33. HMR_4072, EC 2.1.1.37
   DNA + SAM => DNA-5-methylcytosine + H+ + SAH  (cytosol)
   Genes: (DNMT1 and DNMT3B) or DNMT3L or TRDMT1 or DNMT3A

34. HMR_5381
   PAPS + thioredoxin => 2 H+ + oxidized thioredoxin + PAP + sulfite  (cytosol)
   Genes: LOC109268730 or LOC109248452 or LOC109260614

35. HMR_5385, EC 5.3.1.23
   methylthioribose-1p => S-methyl-5-thio-D-ribulose-1-phosphate  (cytosol)
   Genes: MRI1

36. HMR_5386, EC 4.2.1.109
   S-methyl-5-thio-D-ribulose-1-phosphate => 2,3-diketo-5-methylthiopentyl-1-phosphate + H2O  (cytosol)
   Genes: APIP

37. Acireductone Synthase, EC 3.1.3.77
   2,3-diketo-5-methylthiopentyl-1-phosphate + H2O => 1,2-dihydroxy-5-(methylthio)pent-1-en-3-one + Pi  (cytosol)
   Genes: ENSPPRG00000004857
   Evidence: PMID 21749716

38. HMR_5388, EC 1.13.11.53
   1,2-dihydroxy-5-(methylthio)pent-1-en-3-one + O2 => 3-(methylthio)propionic acid + CO + formate + 2 H+  (cytosol)
   Genes: ADI1

39. Acireductone Dixoygenase 1, EC 1.13.11.54
   1,2-dihydroxy-5-(methylthio)pent-1-en-3-one + O2 => 4-methylthio-2-oxobutanoic acid + formate + 2 H+  (cytosol)
   Genes: ADI1
   Evidence: PMID 21749716

40. HMR_6520, EC 2.8.1.1
   hydrogen-cyanide + thiosulfate <=> H+ + sulfite + thiocyanate  (mitochondria)
   Genes: MPST or TST
   Evidence: PMID 1953758, 9070219

41. HMR_4189, EC 1.8.3.1
   H2O + O2 + sulfite => H2O2 + sulfate  (mitochondria)
   Genes: SUOX
   Evidence: PMID 12763039, 16475804, 17459792

42. HMR_8062
   dehydroalanine + NADPH + PAPS => L-cysteate + NADP+ + PAP  (cytosol)
   Genes: LOC109268730 or LOC109248452 or LOC109260614

43. HMR_8068, EC 1.1.1.37
   (S)-3-sulfolactate + NAD+ <=> 3-sulfopyruvate + H+ + NADH  (cytosol)
   Genes: MDH1B or ENSPPRG00000014996 or MDH1

44. HMR_8069, EC 1.1.1.37
   (S)-3-sulfolactate + NAD+ <=> 3-sulfopyruvate + H+ + NADH  (mitochondria)
   Genes: MDH2

45. HMR_8641, EC 2.1.1.37
   DNA + SAM => DNA-5-methylcytosine + H+ + SAH  (nucleus)
   Genes: (DNMT1 and DNMT3B) or DNMT3L or TRDMT1 or DNMT3A

46. HMR_8683
   cystine + H2O => H+ + NH3 + pyruvate + thiocysteine  (cytosol)
   Genes: CTH

47. Hypotaurine Oxidase, Extracellular
   O2 + 2 hypotaurine => 2 taurine  (extracellular)